RNA processing > RNA modification > mRNA methylation > adenosine N6-methylation > E3 ubiquitin ligase (HAKAI)
Helianthus annuus, MapMan bin assignment (PLAZA 5.0)

Identifier: 16.5.8.1.2
Parent bin: RNA processing > RNA modification > mRNA methylation > adenosine N6-methylation

Genes assigned to this bin (3):
- HanXRQChr13g0397571
- HanXRQChr13g0397921
- HanXRQChr13g0406371
